Organism: Chenopodium quinoa
Source: MapMan bin assignment (PLAZA 5.0)

Genes assigned to this bin (6):
- LOC110715783 (replication protein A 70 kDa DNA-binding subunit A-like)
- LOC110683002 (replication protein A 70 kDa DNA-binding subunit A-like)
- LOC110732651 (replication protein A 70 kDa DNA-binding subunit A-like)
- LOC110730074 (replication protein A 70 kDa DNA-binding subunit A-like)
- LOC110700711 (replication protein A 70 kDa DNA-binding subunit B-like)
- LOC110726335 (replication protein A 70 kDa DNA-binding subunit B-like)

MapMan bin: Cell cycle organisation > mitosis and meiosis > meiotic recombination > DNA strand exchange > RPA presynaptic filament assembly factor complex > component RPA1
Identifier: 13.3.5.4.4.1
Parent bin: Cell cycle organisation > mitosis and meiosis > meiotic recombination > DNA strand exchange > RPA presynaptic filament assembly factor complex
